Organism: Lotus japonicus
Source: MapMan bin assignment (PLAZA 5.0)

Genes assigned to this bin (1):
- Lj2g0009312

MapMan bin: Amino acid metabolism > degradation > lysine > D-2-hydroxyglutarate dehydrogenase
Identifier: 4.2.4.4
Parent bin: Amino acid metabolism > degradation > lysine
